Nucleotide metabolism > pyrimidines > phosphotransfers > plastidial UMP kinase (PUMPKIN)
Manihot esculenta, MapMan bin assignment (MapMan store resource 540)

Identifier: 6.2.3.2
Parent bin: Nucleotide metabolism > pyrimidines > phosphotransfers

Genes assigned to this bin (1):
- LOC110628762 (uridylate kinase)
